Selenocompound metabolism - Mogibacterium neglectum
KEGG pathway mnl00450
Organism: Mogibacterium neglectum (Prokaryotes > Bacteria > Clostridia > Mogibacterium)
Projected from a reference pathway through KEGG orthologs, so not all of it need apply to this organism.
Only part of this genome's gene assignments is listed here.
Class: Metabolism > Metabolism of other amino acids

## Reactions
Hydrogen selenide => Selenophosphoric acid. ATP + Hydrogen selenide + H2O <=> AMP + Selenophosphoric acid + Orthophosphate (R03595, EC 2.7.9.3). Catalysed by selenide, water dikinase: selD (QU661_01915).
L-Seryl-tRNA(Sec) + Selenophosphoric acid => L-Selenocysteinyl-tRNA(Sec). L-Seryl-tRNA(Sec) + Selenophosphoric acid <=> L-Selenocysteinyl-tRNA(Sec) + Orthophosphate (R08219, EC 2.9.1.1). Catalysed by L-seryl-tRNA(Ser) seleniumtransferase: selA (QU661_01930).
L-Selenomethionine => Selenomethionyl-tRNA(Met). ATP + L-Selenomethionine + tRNA(Met) <=> AMP + Diphosphate + Selenomethionyl-tRNA(Met) (R04773, EC 6.1.1.10). Catalysed by methionyl-tRNA synthetase: metG (QU661_02355).
